Organism: Setaria italica
Source: SetariaCyc table of 20230103 (computationally predicted pathway/genome database)

Reactions in order:
1. (2E,6E)-farnesyl diphosphate + 4 3-methylbut-3-en-1-yl diphosphate => all-trans-heptaprenyl diphosphate + 4 diphosphate (EC 2.5.1.30)
   enzyme: heptaprenyl diphosphate synthase, encoded by Seita.5G387700, Seita.7G279300, Seita.3G131900, Seita.J028400, Seita.2G128600

Genes (5): Seita.5G387700, Seita.7G279300, Seita.3G131900, Seita.J028400, Seita.2G128600

The pathway described above is: heptaprenyl diphosphate biosynthesis

Identifier: PWY-5807
Pathway class: All-trans Polyprenyl Diphosphate Biosynthesis
Linked pathways: (2E,6E)-farnesyl diphosphate -> trans, trans-farnesyl diphosphate biosynthesis
Evidence in the reference record: computational

Summary (from the reference record of this pathway):
In this pathway multiple units of isopentenyl diphosphate (IPP) undergo a series of polymerizations to form a polyisoprenoid chain.

The sequential addition of isoprenyl units to (2E,6E)-farnesyl diphosphate is performed by polyprenyl diphosphate synthase enzymes such as the Escherichia coli enzyme octaprenyl diphosphate synthase.

Additional isoprenoid units are added to a maximal length that is determined by the specific enzyme. Most organisms generate polyprenyl chains of predominantly one length. Once completed, the polyprenyl chain is incorporated into other molecules, such as quinones. The enzyme that attaches the polyprenyl chain to the quinone precursor molecule does not have a preference towards a particular length. Thus, the length of the polyprenyl chain in the mature quinone molecule is determined by the predominant polyprenyl diphosphate synthase enzyme of the organism.

In most organisms there is one type of a predominant quinone, with a specific polyprenyl chain length. However, most organisms also have minor amounts of quinones with a different polyprenyl chain length.

Organisms whose main quinone contains a chain of 7 isoprenyl units include some Gram-negative bacteria (for example, the gliding bacterium Flexibacter elegans and the phototroph Allochromatium vinosum strain D), but mostly Gram-positive bacteria, such as many members of the Bacillus, Staphylococcus and Listeria genera. For a review detailing the polyprenyl chain length in different bacteria, see [PMID 7022156].
